Organism: Debaryomyces hansenii CBS767. Proteins placed by automatic annotation (unreviewed entries).

Member: tetrahydrofolate synthase (EC 6.3.2.17). Genes: DEHA2F08558g (Q6BM37)
  (6S)-5,6,7,8-tetrahydrofolyl-(gamma-L-Glu)(n) + L-glutamate + ATP = (6S)-5,6,7,8-tetrahydrofolyl-(gamma-L-Glu)(n+1) + ADP + phosphate + H(+) [RHEA:10580]
Member: dihydrofolate synthase (EC 6.3.2.12). Genes: DEHA2F21846g (Q6BKI0)
  7,8-dihydropteroate + L-glutamate + ATP = 7,8-dihydrofolate + ADP + phosphate + H(+) [RHEA:23584]

Pathway: tetrahydrofolylpolyglutamate biosynthesis (cofactor biosynthesis) in Debaryomyces hansenii CBS767.
